A KEGG organism pathway
Organism: Micromonospora terminaliae (Prokaryotes > Bacteria > Actinomycetota > Micromonospora)
The steps and any description are KEGG's general ones. This genome's genes are matched to them by orthology.

[Reactions]
  Succinate + Quinone => Fumarate + Hydroquinone. Quinone + Succinate <=> Hydroquinone + Fumarate (R02164, EC 1.3.5.1). Catalysed by succinate dehydrogenase flavoprotein subunit: sdhA (GCE86_04135), GCE86_21280; succinate dehydrogenase iron-sulfur subunit: GCE86_04130, GCE86_21285; succinate dehydrogenase cytochrome b subunit: GCE86_04140.
  Ubiquinone + NADH + H+ => Ubiquinol + NAD+. Ubiquinone + NADH + H+ + 4 H+ <=> Ubiquinol + NAD+ + 4 H+ (R11945, EC 7.1.1.2). Catalysed by NADH-quinone oxidoreductase subunit A: GCE86_27410, GCE86_28735; NADH-quinone oxidoreductase subunit B: GCE86_22405, GCE86_27415; NADH-quinone oxidoreductase subunit C: GCE86_27420; NADH-quinone oxidoreductase subunit D: GCE86_23925, GCE86_27425; NADH-quinone oxidoreductase subunit E: nuoE (GCE86_27430); NADH-quinone oxidoreductase subunit F: nuoF (GCE86_27435); NADH-quinone oxidoreductase subunit G: GCE86_27440; NADH-quinone oxidoreductase subunit H: nuoH (GCE86_22385), nuoH (GCE86_27445); NADH-quinone oxidoreductase subunit I: GCE86_22370, nuoI (GCE86_27450); NADH-quinone oxidoreductase subunit J: GCE86_22365, GCE86_27455; NADH-quinone oxidoreductase subunit K: nuoK (GCE86_22360), nuoK (GCE86_27460); NADH-quinone oxidoreductase subunit L: GCE86_22355, nuoL (GCE86_27465); NADH-quinone oxidoreductase subunit M: GCE86_22350, GCE86_27470; NADH-quinone oxidoreductase subunit N: GCE86_22345, nuoN (GCE86_27475).

[Other genes on the map]
  GCE86_06305: NAD(P)/FAD-dependent oxidoreductase [K03885; EC 1.6.5.9]
  GCE86_09105: oxidoreductase [K03885; EC 1.6.5.9]
  GCE86_30025: NAD(P)/FAD-dependent oxidoreductase [K03885; EC 1.6.5.9]
  GCE86_10730: Rieske 2Fe-2S domain-containing protein [K03890; EC 7.1.1.8]
  GCE86_17140: Rieske 2Fe-2S domain-containing protein [K03890; EC 7.1.1.8]
  GCE86_10735: cytochrome b [K03891; EC 7.1.1.8]
  GCE86_17135: cytochrome b [K03891; EC 7.1.1.8]
  GCE86_10725: c-type cytochrome [K03889; EC 7.1.1.8]
  GCE86_17145: c-type cytochrome [K03889; EC 7.1.1.8]
  GCE86_15955: protoheme IX farnesyltransferase [K02257; EC 2.5.1.141]
  GCE86_17175: cytochrome c oxidase subunit 4 [K27109; EC 7.1.1.9]
  GCE86_10705: hypothetical protein [K02276; EC 7.1.1.9]
  GCE86_17150: cytochrome B [K02276; EC 7.1.1.9]
  ctaD (GCE86_00025): cytochrome c oxidase subunit I [K02274; EC 7.1.1.9]
  ctaD (GCE86_06555): cytochrome c oxidase subunit I [K02274; EC 7.1.1.9]
  ctaD (GCE86_10700): cytochrome c oxidase subunit I [K02274; EC 7.1.1.9]
  GCE86_10695: c-type cytochrome [K02275; EC 7.1.1.9]
  coxB (GCE86_17180): cytochrome c oxidase subunit II [K02275; EC 7.1.1.9]
  GCE86_15935: heme A synthase [K02259; EC 1.17.99.9]
  GCE86_09950: cytochrome ubiquinol oxidase subunit I [K00425; EC 7.1.1.7]
  GCE86_11160: cytochrome ubiquinol oxidase subunit I [K00425; EC 7.1.1.7]
  GCE86_29485: cytochrome ubiquinol oxidase subunit I [K00425; EC 7.1.1.7]
  GCE86_09945: cytochrome d ubiquinol oxidase subunit II [K00426; EC 7.1.1.7]
  cydB (GCE86_11165): cytochrome d ubiquinol oxidase subunit II [K00426; EC 7.1.1.7]
  GCE86_29480: cytochrome d ubiquinol oxidase subunit II [K00426; EC 7.1.1.7]
  GCE86_18460: carbohydrate-binding protein [K08738]
  GCE86_20280: F0F1 ATP synthase subunit alpha [K02111; EC 7.1.2.2, 7.2.2.1]
  atpD (GCE86_20270): F0F1 ATP synthase subunit beta [K02112; EC 7.1.2.2, 7.2.2.1]
  GCE86_20275: F0F1 ATP synthase subunit gamma [K02115]
  GCE86_20285: F0F1 ATP synthase subunit delta [K02113]
  GCE86_20260: F0F1 ATP synthase subunit epsilon [K02114]
  atpB (GCE86_20300): F0F1 ATP synthase subunit A [K02108]
  GCE86_20290: F0F1 ATP synthase subunit B [K02109]
  GCE86_20295: F0F1 ATP synthase subunit C [K02110]
  GCE86_24075: inorganic pyrophosphatase [K01507; EC 3.6.1.1]
  GCE86_00795: RNA degradosome polyphosphate kinase [K00937; EC 2.7.4.1]

The pathway described above: Oxidative phosphorylation - Micromonospora terminaliae
KEGG pathway mtem00190
Class: Metabolism > Energy metabolism

[Modules complete in this genome]
  NADH:quinone oxidoreductase, prokaryotes (M00144)
  Cytochrome bc1 complex respiratory unit (M00151)
  Cytochrome c oxidase, prokaryotes (M00155)
  F-type ATPase, prokaryotes and chloroplasts (M00157)
